A KEGG organism pathway
Organism: Bacteroides zhangwenhongii (Prokaryotes > Bacteria > Bacteroidota > Bacteroides)
Genes are placed on KEGG's reference pathway by orthology. The organism may not use every step.
Only part of this genome's gene assignments is listed here.

[Genes]
  ACNOHN_01520: 16S ribosomal RNA [K01977]
  ACNOHN_07170: 16S ribosomal RNA [K01977]
  ACNOHN_07870: 16S ribosomal RNA [K01977]
  ACNOHN_14780: 16S ribosomal RNA [K01977]
  ACNOHN_23000: 16S ribosomal RNA [K01977]
  ACNOHN_01505: 23S ribosomal RNA [K01980]
  ACNOHN_07185: 23S ribosomal RNA [K01980]
  ACNOHN_07885: 23S ribosomal RNA [K01980]
  ACNOHN_14795: 23S ribosomal RNA [K01980]
  ACNOHN_22985: 23S ribosomal RNA [K01980]
  rrf (ACNOHN_01500): (GenBank) 5S ribosomal RNA [K01985]
  rrf (ACNOHN_07190): (GenBank) 5S ribosomal RNA [K01985]
  rrf (ACNOHN_07890): (GenBank) 5S ribosomal RNA [K01985]
  rrf (ACNOHN_14800): (GenBank) 5S ribosomal RNA [K01985]
  rrf (ACNOHN_22980): (GenBank) 5S ribosomal RNA [K01985]
  rplA (ACNOHN_02620): (GenBank) 50S ribosomal protein L1 [K02863]
  rplJ (ACNOHN_02615): (GenBank) 50S ribosomal protein L10 [K02864]
  rplK (ACNOHN_02625): (GenBank) 50S ribosomal protein L11 [K02867]
  rplM (ACNOHN_08170): (GenBank) 50S ribosomal protein L13 [K02871]
  rplN (ACNOHN_06985): (GenBank) 50S ribosomal protein L14 [K02874]
  rplO (ACNOHN_07030): (GenBank) 50S ribosomal protein L15 [K02876]
  rplP (ACNOHN_06970): (GenBank) 50S ribosomal protein L16 [K02878]
  rplQ (ACNOHN_07075): (GenBank) 50S ribosomal protein L17 [K02879]
  rplR (ACNOHN_07015): (GenBank) 50S ribosomal protein L18 [K02881]
  rplS (ACNOHN_07810): (GenBank) 50S ribosomal protein L19 [K02884]
  rplB (ACNOHN_06950): (GenBank) 50S ribosomal protein L2 [K02886]
  rplT (ACNOHN_19390): (GenBank) 50S ribosomal protein L20 [K02887]
  rplU (ACNOHN_09915): (GenBank) 50S ribosomal protein L21 [K02888]
  rplV (ACNOHN_06960): (GenBank) 50S ribosomal protein L22 [K02890]
  rplW (ACNOHN_06945): (GenBank) 50S ribosomal protein L23 [K02892]
  rplX (ACNOHN_06990): (GenBank) 50S ribosomal protein L24 [K02895]
  ACNOHN_21375: 50S ribosomal protein L25/general stress protein Ctc [K02897]
  rpmA (ACNOHN_09910): (GenBank) 50S ribosomal protein L27 [K02899]
  rpmB (ACNOHN_17580): (GenBank) 50S ribosomal protein L28 [K02902]
  rpmC (ACNOHN_06975): (GenBank) 50S ribosomal protein L29 [K02904]
  rplC (ACNOHN_06935): (GenBank) 50S ribosomal protein L3 [K02906]
  rpmD (ACNOHN_07025): (GenBank) 50S ribosomal protein L30 [K02907]
  ACNOHN_21775: type B 50S ribosomal protein L31 [K02909]
  rpmF (ACNOHN_07900): (GenBank) 50S ribosomal protein L32 [K02911]
  rpmG (ACNOHN_17575): (GenBank) 50S ribosomal protein L33 [K02913]
  rpmH (ACNOHN_02090): (GenBank) 50S ribosomal protein L34 [K02914]
  rpmI (ACNOHN_19395): (GenBank) 50S ribosomal protein L35 [K02916]
  ykgO (ACNOHN_07050): (GenBank) type B 50S ribosomal protein L36 [K02919]
  rplD (ACNOHN_06940): (GenBank) 50S ribosomal protein L4 [K02926]
  rplE (ACNOHN_06995): (GenBank) 50S ribosomal protein L5 [K02931]
  rplF (ACNOHN_07010): (GenBank) 50S ribosomal protein L6 [K02933]
  rplL (ACNOHN_02610): (GenBank) 50S ribosomal protein L7/L12 [K02935]
  rplI (ACNOHN_00065): (GenBank) 50S ribosomal protein L9 [K02939]
  rpsA (ACNOHN_10140): (GenBank) 30S ribosomal protein S1 [K02945]
  rpsJ (ACNOHN_06930): (GenBank) 30S ribosomal protein S10 [K02946]
  rpsK (ACNOHN_07060): (GenBank) 30S ribosomal protein S11 [K02948]
  rpsL (ACNOHN_06915): (GenBank) 30S ribosomal protein S12 [K02950]
  rpsM (ACNOHN_07055): (GenBank) 30S ribosomal protein S13 [K02952]
  rpsN (ACNOHN_07000): (GenBank) 30S ribosomal protein S14 [K02954]
  rpsO (ACNOHN_02585): (GenBank) 30S ribosomal protein S15 [K02956]
  ACNOHN_14905: 30S ribosomal protein S16 [K02959]
  rpsQ (ACNOHN_06980): (GenBank) 30S ribosomal protein S17 [K02961]
  rpsR (ACNOHN_00070): (GenBank) 30S ribosomal protein S18 [K02963]
  rpsS (ACNOHN_06955): (GenBank) 30S ribosomal protein S19 [K02965]
  rpsB (ACNOHN_08180): (GenBank) 30S ribosomal protein S2 [K02967]
  rpsT (ACNOHN_03080): (GenBank) 30S ribosomal protein S20 [K02968]
  rpsU (ACNOHN_02680): (GenBank) 30S ribosomal protein S21 [K02970]
  rpsC (ACNOHN_06965): (GenBank) 30S ribosomal protein S3 [K02982]
  rpsD (ACNOHN_07065): (GenBank) 30S ribosomal protein S4 [K02986]
  rpsE (ACNOHN_07020): (GenBank) 30S ribosomal protein S5 [K02988]
  rpsF (ACNOHN_00075): (GenBank) 30S ribosomal protein S6 [K02990]
  rpsG (ACNOHN_06920): (GenBank) 30S ribosomal protein S7 [K02992]
  rpsH (ACNOHN_07005): (GenBank) 30S ribosomal protein S8 [K02994]
  rpsI (ACNOHN_08175): (GenBank) 30S ribosomal protein S9 [K02996]

Name of this pathway: Ribosome - Bacteroides zhangwenhongii
KEGG pathway bza03010
Class: Genetic Information Processing > Translation
